Monobactam biosynthesis - Tritonibacter mobilis
KEGG pathway rmb00261
Organism: Tritonibacter mobilis (Prokaryotes > Bacteria > Alphaproteobacteria > Tritonibacter)
Genes are placed on KEGG's reference pathway by orthology. The organism may not use every step.
Class: Metabolism > Biosynthesis of other secondary metabolites

Monobactams are beta-lactam antibiotics containing a monocyclic beta-lactam nucleus, which is structurally different from penicillin and cephalosporin core structures with another fused ring. This diagram shows biosynthesis of nocardicin A, a naturally occurring monobactam, via the pentapeptide formed by condensation of L-4-hydroxyphenylglycine (L-pHPG), L-arginine and L-serine. Other naturally occurring monobactams are also shown but the biosynthetic pathway is not yet fully characterized. Sulfazecin and other 3-aminomonobactamic acid derivatives are derived from serine or threonine, and tabtoxinine-beta-lactam is a phytotoxin. Aztreonam, a synthetic monobactam originally isolated as SQ 26,180 from Chromobacterium violaceum, is the first clinically used monobactam.

Reactions:
L-4-Hydroxyphenylglycine + L-Arginine + L-Serine => Nocardicin G. 5 ATP + 3 L-4-Hydroxyphenylglycine + L-Arginine + L-Serine + H2O <=> 5 AMP + 5 Diphosphate + Nocardicin G + L-4-Hydroxyphenylglycyl-L-arginine (R10880). Catalysed by MbtH protein: K529_016350.
L-Aspartate => 4-Phospho-L-aspartate. ATP + L-Aspartate <=> ADP + 4-Phospho-L-aspartate (R00480, EC 2.7.2.4). Catalysed by aspartate kinase: K529_004415, K529_010635.
Sulfate => Adenylyl sulfate. ATP + Sulfate <=> Diphosphate + Adenylyl sulfate (R00529, EC 2.7.7.4). Catalysed by sulfate adenylyltransferase: K529_010315.
Pyruvate + L-Aspartate 4-semialdehyde => (2S,4S)-4-Hydroxy-2,3,4,5-tetrahydrodipicolinate. L-Aspartate 4-semialdehyde + Pyruvate <=> (2S,4S)-4-Hydroxy-2,3,4,5-tetrahydrodipicolinate + H2O (R10147, EC 4.3.3.7). Catalysed by 4-hydroxy-tetrahydrodipicolinate synthase: K529_015825, K529_018370.
(2S,4S)-4-Hydroxy-2,3,4,5-tetrahydrodipicolinate => 2,3,4,5-Tetrahydrodipicolinate. 2,3,4,5-Tetrahydrodipicolinate + NAD+ + H2O <=> (2S,4S)-4-Hydroxy-2,3,4,5-tetrahydrodipicolinate + NADH + H+ (R04198, EC 1.17.1.8). Catalysed by 4-hydroxy-tetrahydrodipicolinate reductase: K529_000505.
(2S,4S)-4-Hydroxy-2,3,4,5-tetrahydrodipicolinate => 2,3,4,5-Tetrahydrodipicolinate. 2,3,4,5-Tetrahydrodipicolinate + NADP+ + H2O <=> (2S,4S)-4-Hydroxy-2,3,4,5-tetrahydrodipicolinate + NADPH + H+ (R04199, EC 1.17.1.8). Catalysed by 4-hydroxy-tetrahydrodipicolinate reductase: K529_000505.

Other genes on the map:
K529_017855: aspartate-semialdehyde dehydrogenase [K00133; EC 1.2.1.11]
